Organism: Kitasatospora gansuensis. Proteins placed by automatic annotation (unreviewed entries).

Sub-pathway: (S)-dihydroorotate from bicarbonate
Step 1 of 3: carbamoyl-phosphate synthase (glutamine-hydrolyzing) (EC 6.3.5.5); glutaminase (EC 3.5.1.2). Genes: carA (F4556_000825, A0A7W7S7G9)
  hydrogencarbonate + L-glutamine + 2 ATP + H2O = carbamoyl phosphate + L-glutamate + 2 ADP + phosphate + 2 H(+) [RHEA:18633]
  L-glutamine + H2O = L-glutamate + NH4(+) [RHEA:15889]
Step 1 of 3: carbamoyl-phosphate synthase (glutamine-hydrolyzing) (EC 6.3.5.5); carbamoyl-phosphate synthase (ammonia) (EC 6.3.4.16). Genes: carB (F4556_000824, A0A7W7S7D5)
  hydrogencarbonate + L-glutamine + 2 ATP + H2O = carbamoyl phosphate + L-glutamate + 2 ADP + phosphate + 2 H(+) [RHEA:18633]
  hydrogencarbonate + NH4(+) + 2 ATP = carbamoyl phosphate + 2 ADP + phosphate + 2 H(+) [RHEA:18029]
Step 2 of 3: aspartate carbamoyltransferase (EC 2.1.3.2). Genes: F4556_003675 (A0A7W7SCX4)
  carbamoyl phosphate + L-aspartate = N-carbamoyl-L-aspartate + phosphate + H(+) [RHEA:20013]
Step 3 of 3: dihydroorotase (EC 3.5.2.3). Genes: pyrC (F4556_000827, A0A7W7S837)
  (S)-dihydroorotate + H2O = N-carbamoyl-L-aspartate + H(+) [RHEA:24296]

Sub-pathway: orotate from (S)-dihydroorotate (quinone route)
Step 1 of 1: dihydroorotate dehydrogenase (quinone) (EC 1.3.5.2). Genes: pyrD (F4556_000823, A0A7W7S7F8)
  (S)-dihydroorotate + a quinone = orotate + a quinol [RHEA:30187]

Sub-pathway: UMP from orotate
Step 1 of 2: orotate phosphoribosyltransferase (EC 2.4.2.10). Genes: pyrE (F4556_003263, A0A7W7WI10)
  orotidine 5'-phosphate + diphosphate = orotate + 5-phospho-alpha-D-ribose 1-diphosphate [RHEA:10380]
Step 2 of 2: orotidine-5'-phosphate decarboxylase (EC 4.1.1.23). Genes: pyrF (F4556_000820, A0A7W7WG54)
  orotidine 5'-phosphate + H(+) = UMP + CO2 [RHEA:11596]

Not placed at a step:
Member. Genes: pyrD (F4556_000821, A0A7W7WFK1)
  (S)-dihydroorotate + A = orotate + AH2 [RHEA:18073]

Pathway: UMP biosynthesis via de novo pathway (pyrimidine metabolism) in Kitasatospora gansuensis.
